Isopentenyl diphosphate biosynthesis via mevalonate pathway in Lacticaseibacillus brantae DSM 23927

Class: Isoprenoid biosynthesis. Proteins placed by automatic annotation (unreviewed entries).

Other members. Genes: FC34_GL000390 (A0A0R2AZG2), FC34_GL000130 (A0A0R2B7M4)
